# Cell cycle organisation > cytokinesis > preprophase microtubule organization > TON1-TRM-PP2A (TTP) preprophase band formation complex > PP2A-phosphatase regulatory component TON2/FASS

Organism: Carica papaya
Source: MapMan bin assignment (PLAZA 5.0)

Genes assigned to this bin (1):
- Cpa.g.sc16.134

Identifier: 13.4.1.2.5
Parent bin: Cell cycle organisation > cytokinesis > preprophase microtubule organization > TON1-TRM-PP2A (TTP) preprophase band formation complex
